AGORA2 Microvirga massiliensis JC119: Ubiquinone and other terpenoid-quinone biosynthesis
Organism: Microvirga massiliensis JC119
18 reactions and 7 genes.
Reactions are grouped by the subsystem they have in other AGORA2 strains.

1. Hydroxybenzoate octaprenyltransferase, EC 2.5.1.39
   4-hydroxybenzoate + all-trans-Octaprenyl diphosphate => 3-Octaprenyl-4-hydroxybenzoate + Diphosphate  (cytoplasm)
   Genes: BN1233_RS25720

2. Octaprenyl-hydroxybenzoate decarboxylase, EC 4.1.1.-
   3-Octaprenyl-4-hydroxybenzoate + H+ => 2-Octaprenylphenol + CO2  (cytoplasm)

3. R04987, EC 1.14.13.-
   2-Octaprenylphenol + H+ + NADPH + O2 => 2-Octaprenyl-6-hydroxyphenol + H2O + NADP+  (cytoplasm)
   Genes: BN1233_RS13080

4. 2-octaprenyl-6-hydroxyphenol methylase, EC 2.1.1.222, 2.1.1.64
   2-Octaprenyl-6-hydroxyphenol + S-Adenosyl-L-methionine => 2-Octaprenyl-6-methoxyphenol + S-Adenosyl-L-homocysteine + H+  (cytoplasm)
   Genes: BN1233_RS14325

5. 2-octaprenyl-6-methoxyphenol hydroxylase, EC 1.14.13.-
   2-Octaprenyl-6-methoxyphenol + O2 => 2-Octaprenyl-6-methoxy-1,4-benzoquinone + H2O  (cytoplasm)
   Genes: BN1233_RS01425 or BN1233_RS19205

6. 2-octaprenyl-6-methoxyphenol hydroxylase (anaerobic), EC 1.14.13.-
   2-Octaprenyl-6-methoxyphenol + 2 ATP + 3 H2O + NAD+ => 2-Octaprenyl-6-methoxy-1,4-benzoquinol + 2 ADP + 3 H+ + NADH + 2 phosphate  (cytoplasm)

7. 2-Octaprenyl-6-methoxy-benzoquinol methylase, EC 2.1.1.201
   2-Octaprenyl-6-methoxy-1,4-benzoquinol + S-Adenosyl-L-methionine => 2-Octaprenyl-3-methyl-6-methoxy- 1,4-benzoquinol + S-Adenosyl-L-homocysteine + H+  (cytoplasm)

8. 2-Octaprenyl-3-methyl-6-methoxy-1,4-benzoquinol hydroxylase (anaerobic), EC 1.14.13.-
   2-Octaprenyl-3-methyl-6-methoxy- 1,4-benzoquinol + 2 ATP + 3 H2O + NAD+ => 2-Octaprenyl-3-methyl-5-hydroxy-6-methoxy-1,4-benzoquinol + 2 ADP + 3 H+ + NADH + 2 phosphate  (cytoplasm)

9. 3-Dimethylubiquinonol 3-methyltransferase, EC 2.1.1.64
   2-Octaprenyl-3-methyl-5-hydroxy-6-methoxy-1,4-benzoquinol + S-Adenosyl-L-methionine => S-Adenosyl-L-homocysteine + H+ + Ubiquinol-8  (cytoplasm)

10. S-adenosylmethione:2-demthylmenaquinone methyltransferase (menaquinone 7), reversed, EC 2.1.1.163
   S-Adenosyl-L-homocysteine + H+ + Menaquinone 7 => 2-Demethylmenaquinone 7 + S-Adenosyl-L-methionine  (cytoplasm)

11. 1,4-dihydroxy-2-naphthoate polyprenyltransferase, EC 2.5.1.74
   2-Demethylmenaquinone 7 + CO2 + NADH + Diphosphate => 1,4-Dihydroxy-2-naphthoate + all-trans-Heptaprenyl diphosphate + NAD+  (cytoplasm)

12. 1,4-dihydroxy-2-naphthoate octaprenyltransferase, EC 2.5.1.74
   1,4-Dihydroxy-2-naphthoate + H+ + all-trans-Octaprenyl diphosphate => 2-Demethylmenaquinol 8 + CO2 + Diphosphate  (cytoplasm)

13. S-adenosylmethione:2-demthylmenaquinole methyltransferase (menaquinone 8), EC 2.1.1.163
   2-Demethylmenaquinol 8 + S-Adenosyl-L-methionine => S-Adenosyl-L-homocysteine + H+ + Menaquinol 8  (cytoplasm)

14. 3-demethylubiquinone-9 3-o-methyltransferase, EC 2.1.1.64
   S-Adenosyl-L-methionine + 2-Octaprenyl-3-methyl-5-hydroxy-6-methoxy-1,4-benzoquinone <=> S-Adenosyl-L-homocysteine + Ubiquinone-8  (cytoplasm)
   Genes: BN1233_RS14325

15. 2-heptaprenyl-1,4-naphthoquinone methyltransferase (EC 2.1.1.163), EC 2.1.1.-
   S-Adenosyl-L-methionine + Demethylphylloquinone <=> S-Adenosyl-L-homocysteine + H+ + phylloquinone  (cytoplasm)
   Genes: BN1233_RS37760

16. S-adenosylmethione:2-demthylmenaquinone methyltransferase (menaquinone 8)
   2-Demethylmenaquinone 8 + S-Adenosyl-L-methionine => S-Adenosyl-L-homocysteine + H+ + Menaquinone 8  (cytoplasm)
   Genes: BN1233_RS37760

17. 2-Octaprenylphenol hydroxylase (anaerobic)
   2-Octaprenylphenol + 2 ATP + 3 H2O + NAD+ => 2-Octaprenyl-6-hydroxyphenol + 2 ADP + 3 H+ + NADH + 2 phosphate  (cytoplasm)

18. O-succinylbenzoate-CoA synthase, EC 4.2.1.-
   2-Succinyl-6-hydroxy-2,4-cyclohexadiene-1-carboxylate => H2O + o-Succinylbenzoate  (cytoplasm)
   Genes: BN1233_RS25430